Photosynthesis > photophosphorylation > chlororespiration > NADH dehydrogenase-like (NDH) complex
Anthoceros agrestis, MapMan bin assignment (PLAZA 5.0)

Identifier: 1.1.8.1
Parent bin: Photosynthesis > photophosphorylation > chlororespiration
Child terms with annotated genes: Photosynthesis > photophosphorylation > chlororespiration > NADH dehydrogenase-like (NDH) complex > subcomplex A (3); Photosynthesis > photophosphorylation > chlororespiration > NADH dehydrogenase-like (NDH) complex > subcomplex B (2); Photosynthesis > photophosphorylation > chlororespiration > NADH dehydrogenase-like (NDH) complex > electron donor-binding subcomplex E (4); Photosynthesis > photophosphorylation > chlororespiration > NADH dehydrogenase-like (NDH) complex > assembly and maintenance (10)

Photosynthesis > photophosphorylation > chlororespiration > NADH dehydrogenase-like (NDH) complex > subcomplex A (3):
- AagrBONN_evm.TU.Sc2ySwM_344.1177
- AagrBONN_evm.TU.Sc2ySwM_344.2533
- AagrBONN_evm.TU.Sc2ySwM_344.3842

Photosynthesis > photophosphorylation > chlororespiration > NADH dehydrogenase-like (NDH) complex > subcomplex B (2):
- AagrBONN_evm.TU.Sc2ySwM_228.2018
- AagrBONN_evm.TU.Sc2ySwM_344.2748

Photosynthesis > photophosphorylation > chlororespiration > NADH dehydrogenase-like (NDH) complex > electron donor-binding subcomplex E (4):
AagrBONN_evm.TU.Sc2ySwM_117.2480 AagrBONN_evm.TU.Sc2ySwM_368.3296 AagrBONN_evm.TU.Sc2ySwM_344.1609 AagrBONN_evm.TU.Sc2ySwM_117.36

Photosynthesis > photophosphorylation > chlororespiration > NADH dehydrogenase-like (NDH) complex > assembly and maintenance (10):
AagrBONN_evm.TU.Sc2ySwM_368.1444, AagrBONN_evm.TU.Sc2ySwM_117.833, AagrBONN_evm.TU.Sc2ySwM_340.388, AagrBONN_evm.TU.Sc2ySwM_228.3832, AagrBONN_evm.TU.Sc2ySwM_117.1655, AagrBONN_evm.TU.Sc2ySwM_117.3523, AagrBONN_evm.TU.Sc2ySwM_228.835, AagrBONN_evm.TU.Sc2ySwM_362.135, AagrBONN_evm.TU.Sc2ySwM_117.2749, AagrBONN_evm.TU.Sc2ySwM_362.2072
